# Cytoskeleton organisation > microtubular network > Kinesin microtubule-based motor protein activities > motor protein (Kinesin-7)

Organism: Solanum lycopersicum
Source: MapMan bin assignment (PLAZA 5.0)

Genes assigned to this bin (12):
LOC101252983 LOC101259004 LOC101264563 LOC101267251 LOC101263097 LOC101253748 LOC101266568 LOC101252039 LOC101259831 LOC101264334 LOC101251548 Solyc03g053080.3

Identifier: 20.1.3.6
Parent bin: Cytoskeleton organisation > microtubular network > Kinesin microtubule-based motor protein activities
